UMP biosynthesis via salvage pathway in Litorilituus lipolyticus

Class: Pyrimidine metabolism. Proteins placed by automatic annotation (unreviewed entries).

Sub-pathway: UMP from uracil
Step 1 of 1: uracil phosphoribosyltransferase (EC 2.4.2.9). Genes: upp (EPA86_07015, A0A502KXY8)
  UMP + diphosphate = 5-phospho-alpha-D-ribose 1-diphosphate + uracil [RHEA:13017]

Sub-pathway: UMP from uridine
Step 1 of 1: uridine/cytidine kinase (EC 2.7.1.48). Genes: udk (EPA86_06995, A0A502KXZ1)
  cytidine + ATP = CMP + ADP + H(+) [RHEA:24674]
  uridine + ATP = UMP + ADP + H(+) [RHEA:16825]
